Pathway: Sulfur metabolism - Enterococcus sp. SB12
KEGG pathway enq00920
Organism: Enterococcus sp. SB12 (Prokaryotes > Bacteria > Bacilli > Enterococcus)
Projected from a reference pathway through KEGG orthologs, so not all of it need apply to this organism.
Only part of this genome's gene assignments is listed here.
Class: Metabolism > Energy metabolism

## Reactions
  L-Serine => O-Acetyl-L-serine. L-Serine + Acetyl-CoA <=> O-Acetyl-L-serine + CoA (R00586, EC 2.3.1.30). Catalysed by serine O-acetyltransferase: epsC (RBL01_012080).

## Modules complete in this genome
  Cysteine biosynthesis, serine => cysteine (M00021)
